EMBL GEMs Nodularia spumigena CCY9414: Purine and Pyrimidine Biosynthesis
Organism: Nodularia spumigena CCY9414
23 reactions and 24 genes.
The model file names no subsystems; reactions are grouped by the subsystem or pathway that their identifiers have in BiGG, VMH, KEGG or MetaCyc, so a group may be only a fragment of its pathway.

1. Adenylosuccinate synthase, EC 6.3.4.4
   L-Aspartate + GTP + IMP → N6-(1,2-Dicarboxyethyl)-AMP + GDP + 2 H+ + Phosphate  (cytosol)
   Genes: WP_006197648.1

2. Adenylsuccinate lyase, EC 4.3.2.2
   N6-(1,2-Dicarboxyethyl)-AMP ⇌ AMP + Fumarate  (cytosol)
   Genes: WP_006196290.1

3. Adenylosuccinate lyase, EC 4.3.2.2
   (S)-2-[5-Amino-1-(5-phospho-D-ribosyl)imidazole-4-carboxamido]succinate ⇌ 5-Amino-1-(5-Phospho-D-ribosyl)imidazole-4-carboxamide + Fumarate  (cytosol)
   Genes: WP_006196290.1

4. Phosphoribosylaminoimidazolecarboxamide formyltransferase, EC 2.1.2.3
   10-Formyltetrahydrofolate + 5-Amino-1-(5-Phospho-D-ribosyl)imidazole-4-carboxamide ⇌ 5-Formamido-1-(5-phospho-D-ribosyl)imidazole-4-carboxamide + 5,6,7,8-Tetrahydrofolate  (cytosol)
   Genes: WP_006196540.1

5. IMP cyclohydrolase, EC 3.5.4.10
   H2O + IMP ⇌ 5-Formamido-1-(5-phospho-D-ribosyl)imidazole-4-carboxamide  (cytosol)
   Genes: WP_006196540.1

6. Phosphoribosylglycinamide formyltransferase, EC 2.1.2.2
   10-Formyltetrahydrofolate + N1-(5-Phospho-D-ribosyl)glycinamide ⇌ N2-Formyl-N1-(5-phospho-D-ribosyl)glycinamide + H+ + 5,6,7,8-Tetrahydrofolate  (cytosol)
   Genes: WP_006197481.1 or WP_006197946.1

7. Phosphoribosylformylglycinamidine synthase, EC 6.3.5.3
   ATP + N2-Formyl-N1-(5-phospho-D-ribosyl)glycinamide + L-Glutamine + H2O → ADP + 2-(Formamido)-N1-(5-phospho-D-ribosyl)acetamidine + L-Glutamate + H+ + Phosphate  (cytosol)
   Genes: WP_006194621.1 or WP_006197635.1

8. Phosphoribosylaminoimidazole synthase, EC 6.3.3.1
   ATP + 2-(Formamido)-N1-(5-phospho-D-ribosyl)acetamidine → ADP + 5-amino-1-(5-phospho-D-ribosyl)imidazole + 2 H+ + Phosphate  (cytosol)
   Genes: WP_006195980.1

9. Phosphoribosylaminoimidazole carboxylase, EC 6.3.4.18
   5-amino-1-(5-phospho-D-ribosyl)imidazole + ATP + Bicarbonate → 5-phosphoribosyl-5-carboxyaminoimidazole + ADP + H+ + Phosphate  (cytosol)
   Genes: WP_006198313.1

10. Phosphoribosylaminoimidazole carboxylase (mutase rxn), EC 5.4.99.18
   5-amino-1-(5-phospho-D-ribosyl)imidazole-4-carboxylate ⇌ 5-phosphoribosyl-5-carboxyaminoimidazole  (cytosol)
   Genes: WP_006198313.1

11. Aspartate carbamoyltransferase, EC 2.1.3.2
   L-Aspartate + Carbamoyl phosphate → N-Carbamoyl-L-aspartate + H+ + Phosphate  (cytosol)
   Genes: WP_006195270.1

12. Dihydroorotase, EC 3.5.2.3
   (S)-Dihydroorotate + H2O ⇌ N-Carbamoyl-L-aspartate + H+  (cytosol)
   Genes: WP_006197239.1 or WP_042202521.1

13. CTP synthase (glutamine), EC 6.3.4.2
   ATP + L-Glutamine + H2O + UTP → ADP + CTP + L-Glutamate + 2 H+ + Phosphate  (cytosol)
   Genes: WP_006195601.1

14. Dihydoorotic acid dehydrogenase  irreversible, EC 1.3.99.11
   (S)-Dihydroorotate + O2 → Hydrogen peroxide + Orotate  (cytosol)
   Genes: WP_006198608.1

15. Orotate phosphoribosyltransferase, EC 2.4.2.10
   Orotidine 5'-phosphate + Diphosphate ⇌ Orotate + 5-Phospho-alpha-D-ribose 1-diphosphate  (cytosol)
   Genes: WP_006196677.1 or WP_006197236.1

16. Glutamine phosphoribosyldiphosphate amidotransferase, EC 2.4.2.14
   L-Glutamine + H2O + 5-Phospho-alpha-D-ribose 1-diphosphate → L-Glutamate + Diphosphate + 5-Phospho-beta-D-ribosylamine  (cytosol)
   Genes: WP_006194622.1

17. Phosphoribosylglycinamide synthase, EC 6.3.4.13
   ATP + Glycine + 5-Phospho-beta-D-ribosylamine ⇌ ADP + N1-(5-Phospho-D-ribosyl)glycinamide + H+ + Phosphate  (cytosol)
   Genes: WP_006195002.1

18. GAR transformylase-T, EC 2.1.2.-
   ATP + Formate + N1-(5-Phospho-D-ribosyl)glycinamide → ADP + N2-Formyl-N1-(5-phospho-D-ribosyl)glycinamide + H+ + Phosphate  (cytosol)
   Genes: WP_006197481.1

19. IMP dehydrogenase, EC 1.1.1.205
   H2O + IMP + NAD+ → H+ + NADH + Xanthosine 5'-phosphate  (cytosol)
   Genes: WP_006196474.1 or WP_006196585.1 or WP_006197885.1

20. GMP synthase, EC 6.3.5.2
   ATP + Ammonium + Xanthosine 5'-phosphate → AMP + GMP + 2 H+ + Diphosphate  (cytosol)
   Genes: WP_006198110.1

21. GMP synthase, EC 6.3.5.2
   ATP + L-Glutamine + H2O + Xanthosine 5'-phosphate → AMP + L-Glutamate + GMP + 2 H+ + Diphosphate  (cytosol)
   Genes: WP_006198110.1

22. Orotidine-5'-phosphate decarboxylase, EC 4.1.1.23
   H+ + Orotidine 5'-phosphate → CO2 + UMP  (cytosol)
   Genes: WP_006197236.1 or WP_017803704.1

23. Phosphoribosylaminoimidazolesuccinocarboxamide synthase, EC 6.3.2.6
   5-amino-1-(5-phospho-D-ribosyl)imidazole-4-carboxylate + L-Aspartate + ATP → (S)-2-[5-Amino-1-(5-phospho-D-ribosyl)imidazole-4-carboxamido]succinate + ADP + H+ + Phosphate  (cytosol)
   Genes: WP_006196762.1

Genes: WP_006196290.1, WP_006197648.1, WP_006196540.1, WP_006198313.1, WP_006195270.1, WP_006195601.1, WP_006198608.1, WP_006197239.1, WP_042202521.1, WP_006197481.1, WP_006197946.1, WP_006194622.1, WP_006198110.1, WP_006196474.1, WP_006196585.1, WP_006197885.1, WP_006197236.1, WP_017803704.1, WP_006196677.1, WP_006195002.1, WP_006195980.1, WP_006196762.1, WP_006194621.1, WP_006197635.1